Tetrahydrofolate biosynthesis in Aphanomyces stellatus

Class: Cofactor biosynthesis. Proteins placed by automatic annotation (unreviewed entries).

Sub-pathway: 4-aminobenzoate from chorismate
Step 1 of 2: aminodeoxychorismate synthase (EC 2.6.1.85). Genes: Aste57867_755 (ASTE57867_755, A0A485K3D7)
  chorismate + L-glutamine = 4-amino-4-deoxychorismate + L-glutamate [RHEA:11672]

Sub-pathway: 5,6,7,8-tetrahydrofolate from 7,8-dihydrofolate
Step 1 of 1: dihydrofolate reductase (EC 1.5.1.3); thymidylate synthase (EC 2.1.1.45). Genes: Aste57867_23951 (ASTE57867_23951, A0A485LPV1)
  (6S)-5,6,7,8-tetrahydrofolate + NADP(+) = 7,8-dihydrofolate + NADPH + H(+) [RHEA:15009]
  dUMP + (6R)-5,10-methylene-5,6,7,8-tetrahydrofolate = 7,8-dihydrofolate + dTMP [RHEA:12104]
